Organism: Solilutibacter pythonis. Proteins placed by automatic annotation (unreviewed entries).

Sub-pathway: L-serine from 3-phospho-D-glycerate
Step 1 of 3: phosphoglycerate dehydrogenase (EC 1.1.1.95); 2-oxoglutarate reductase (EC 1.1.1.399). Genes: EBB59_09995 (A0A3M2HX39)
  (2R)-3-phosphoglycerate + NAD(+) = 3-phosphooxypyruvate + NADH + H(+) [RHEA:12641]
  (R)-2-hydroxyglutarate + NAD(+) = 2-oxoglutarate + NADH + H(+) [RHEA:49612]
Step 2 of 3: phosphoserine transaminase (EC 2.6.1.52). Genes: serC (EBB59_01050, A0A3M2I1A0)
  O-phospho-L-serine + 2-oxoglutarate = 3-phosphooxypyruvate + L-glutamate [RHEA:14329]
  4-(phosphooxy)-L-threonine + 2-oxoglutarate = (R)-3-hydroxy-2-oxo-4-phosphooxybutanoate + L-glutamate [RHEA:16573]

Pathway: L-serine biosynthesis (amino-acid biosynthesis) in Solilutibacter pythonis.
